IMP biosynthesis via salvage pathway in Eubacterium barkeri

Class: Purine metabolism. Proteins placed by automatic annotation (unreviewed entries).

Sub-pathway: IMP from hypoxanthine
Step 1 of 1: hypoxanthine phosphoribosyltransferase (EC 2.4.2.8). Genes: SAMN04488579_11639 (A0A1H3H420)
  GMP + diphosphate = guanine + 5-phospho-alpha-D-ribose 1-diphosphate [RHEA:25424]
  IMP + diphosphate = hypoxanthine + 5-phospho-alpha-D-ribose 1-diphosphate [RHEA:17973]
